Tryptophan metabolism in Monosiga brevicollis MX1
Subsystem of Path2Models BMID000000140887, a genome-scale metabolic model of Monosiga brevicollis MX1. It holds 23 reactions and 16 genes.
The model assigns no subsystems; reactions are grouped by the KEGG pathway of their KEGG reaction, so a group may be only a fragment of its pathway. Arrows are two-way because the pipeline did not curate directions.

1. (S)-3-Hydroxybutanoyl-CoA hydro-lyase, EC 4.2.1.-, 4.2.1.116, 4.2.1.17, 4.2.1.55
   H2O + crotonoyl-CoA(4-) <=> (S)-3-hydroxybutanoyl-CoA(4-)  (intracellular)
   Genes: MONBRDRAFT_10361 or MONBRDRAFT_18132

2. (S)-3-Hydroxybutanoyl-CoA:NAD+ oxidoreductase, EC 1.1.1.157, 1.1.1.211, 1.1.1.35
   H(+) + NADH(2-) + acetoacetyl-CoA(4-) <=> (S)-3-hydroxybutanoyl-CoA(4-) + NAD(+)  (intracellular)
   Genes: MONBRDRAFT_34126

3. 2-oxoadipate dehydrogenase complex, EC 1.2.1.52, 1.2.4.2, 1.8.1.4, 2.3.1.61
   CoA + 2-oxoadipate(2-) + NAD(+) <=> NADH(2-) + CO(2) + glutaryl-CoA(5-)  (intracellular)
   Genes: MONBRDRAFT_39301

4. Glutaryl-CoA:(acceptor) 2,3-oxidoreductase (decarboxylating), EC 1.3.8.6, 1.3.99.7
   CO(2) + crotonoyl-CoA(4-) + a reduced electron-transfer flavoprotein <=> Electron-transferring flavoprotein + glutaryl-CoA(5-)  (intracellular)
   Genes: MONBRDRAFT_32637

5. 2-Amino-3-carboxymuconate semialdehyde carboxy-lyase, EC 4.1.1.45
   2 H(+) + cis,cis-2-amino-3-(3-oxoprop-1-enyl)but-2-enedioate <=> CO(2) + 2-aminomuconic 6-semialdehyde  (intracellular)
   Genes: MONBRDRAFT_13314

6. Indole-3-acetaldehyde:NAD+ oxidoreductase, EC 1.2.1.3
   H2O + indole-3-acetaldehyde + NAD(+) <=> 2 H(+) + NADH(2-) + indole-3-acetate  (intracellular)
   Genes: MONBRDRAFT_37970

7. 5-Hydroxyindoleacetaldehyde:NAD+ oxidoreductase, EC 1.2.1.3
   2 H(+) + NADH(2-) + (5-hydroxyindol-3-yl)acetate <=> (5-hydroxyindol-3-yl)acetaldehyde + H2O + NAD(+)  (intracellular)
   Genes: MONBRDRAFT_37970

8. 5-Hydroxytryptamine:oxygen oxidoreductase(deaminating)(flavin-containing), EC 1.4.3.21, 1.4.3.22, 1.4.3.4
   H(+) + H2O + serotonin + dioxygen <=> H(+) + (5-hydroxyindol-3-yl)acetaldehyde + NH4(+) + hydrogen peroxide  (intracellular)
   Genes: MONBRDRAFT_23499

9. 5-hydroxyindoleacetaldehyde:oxygen oxidoreductase, EC 1.2.3.1
   H(+) + (5-hydroxyindol-3-yl)acetate + hydrogen peroxide <=> (5-hydroxyindol-3-yl)acetaldehyde + H2O + dioxygen  (intracellular)
   Genes: MONBRDRAFT_37970

10. L-tryptophan:oxygen 2,3-oxidoreductase (decyclizing), EC 1.13.11.11, 1.13.11.52
   dioxygen + L-tryptophan zwitterion <=> N-formyl-L-kynurenine zwitterion  (intracellular)
   Genes: MONBRDRAFT_23639 or MONBRDRAFT_31854 or MONBRDRAFT_33737

11. Formylkynurenine hydrolase, EC 3.7.1.3
   H(+) + N-formylanthranilate + L-alanine zwitterion <=> N-formyl-L-kynurenine zwitterion + H2O  (intracellular)
   Genes: MONBRDRAFT_26773

12. melatonin:oxygen 2,3-dioxygenase (indole-decyclizing), EC 1.13.11.42, 1.13.11.52
   melatonin + dioxygen <=> N1-acetyl-N2-formyl-5-methoxykynuramine  (intracellular)
   Genes: MONBRDRAFT_23639 or MONBRDRAFT_31854

13. 5-hydroxytryptamine:oxygen 2,3-dioxygenase (indole-decyclizing), EC 1.13.11.42, 1.13.11.52
   Formyl-5-hydroxykynurenamine <=> serotonin + dioxygen  (intracellular)
   Genes: MONBRDRAFT_23639 or MONBRDRAFT_31854

14. 5-Hydroxykynurenamine:oxygen oxidoreductase(deaminating)(flavin-containing), EC 1.4.3.4
   H2O + 5-hydroxykynurenamine + dioxygen <=> NH4(+) + H2O + hydrogen peroxide + quinoline-4,6-diol  (intracellular)
   Genes: MONBRDRAFT_23499

15. 3-Hydroxykynurenamine:oxygen oxidoreductase(deaminating)(flavin-containing), EC 1.4.3.4
   dioxygen + 3-Hydroxykynurenamine <=> NH4(+) + hydrogen peroxide + quinoline-4,8-diol  (intracellular)
   Genes: MONBRDRAFT_23499

16. Tryptamine:oxygen oxidoreductase(deaminating), EC 1.4.3.21, 1.4.3.22, 1.4.3.4
   H(+) + H2O + dioxygen + tryptaminium <=> H(+) + NH4(+) + hydrogen peroxide + indole-3-acetaldehyde  (intracellular)
   Genes: MONBRDRAFT_23499

17. 5-hydroxy-L-tryptophan:oxygen 2,3-dioxygenase (indole-decyclizing), EC 1.13.11.42, 1.13.11.52
   dioxygen + 5-hydroxy-L-tryptophan zwitterion <=> 5-hydroxy-N-formylkynurenine  (intracellular)
   Genes: MONBRDRAFT_23639 or MONBRDRAFT_31854

18. L-Kynurenine,NADPH:oxygen oxidoreductase (3-hydroxylating), EC 1.14.13.9
   H2O + NADP(+) + 3-hydroxy-L-kynurenine zwitterion <=> H(+) + L-kynurenine zwitterion + dioxygen + NADPH  (intracellular)
   Genes: MONBRDRAFT_33218

19. L-Kynurenine hydrolase, EC 3.7.1.3
   H2O + L-kynurenine zwitterion <=> H(+) + anthranilate + L-alanine zwitterion  (intracellular)
   Genes: MONBRDRAFT_26773

20. 3-Hydroxy-L-kynurenine hydrolase, EC 3.7.1.3
   H2O + 3-hydroxy-L-kynurenine zwitterion <=> H(+) + L-alanine zwitterion + 3-hydroxyanthranilate  (intracellular)
   Genes: MONBRDRAFT_26773

21. L-Kynurenine:2-oxoglutarate aminotransferase, EC 2.6.1.7
   2-oxoglutarate + L-kynurenine zwitterion <=> 4-(2-aminophenyl)-2,4-dioxobutanoate + L-glutamate  (intracellular)
   Genes: MONBRDRAFT_33510 or MONBRDRAFT_33534

22. 3-Hydroxy-L-kynurenine:2-oxoglutarate aminotransferase, EC 2.6.1.7
   2-oxoglutarate + 3-hydroxy-L-kynurenine zwitterion <=> 4-(2-amino-3-hydroxyphenyl)-2,4-dioxobutanoate + L-glutamate  (intracellular)
   Genes: MONBRDRAFT_33510 or MONBRDRAFT_33534

23. Acetyl-CoA:acetyl-CoA C-acetyltransferase, EC 2.3.1.16, 2.3.1.9
   CoA + acetoacetyl-CoA(4-) <=> 2 acetyl-CoA(4-)  (intracellular)
   Genes: MONBRDRAFT_32674